External stimuli response > gravity > sensing and signalling > signalling protein factor (LAZY)
Musa acuminata, MapMan bin assignment (PLAZA 5.0)

Identifier: 26.3.1.2
Parent bin: External stimuli response > gravity > sensing and signalling

Genes assigned to this bin (8):
Ma01_g05920, Ma02_g09620, Ma02_g23640, Ma06_g07990, Ma06_g13150, Ma06_g21890, Ma09_g01380, Ma11_g08910
